Selenocompound metabolism - Methanosarcina acetivorans
KEGG pathway mac00450
Organism: Methanosarcina acetivorans (Prokaryotes > Archaea > Methanobacteriota > Methanosarcina)
Projected from a reference pathway through KEGG orthologs, so not all of it need apply to this organism.
Class: Metabolism > Metabolism of other amino acids

## Reactions
* L-Selenocysteine => L-Alanine + Hydrogen selenide. L-Selenocysteine + Reduced acceptor <=> Hydrogen selenide + L-Alanine + Acceptor (R03599, EC 4.4.1.16). Catalysed by cysteine desulfurase / selenocysteine lyase: MA_0236.
* Selenohomocysteine => L-Selenomethionine. Selenohomocysteine + 5-Methyltetrahydropteroyltri-L-glutamate <=> L-Selenomethionine + Tetrahydropteroyltri-L-glutamate (R09365, EC 2.1.1.14). Catalysed by 5-methyltetrahydropteroyltriglutamate--homocysteine methyltransferase: MA_0053, MA_0054, metE (MA_3549).
* L-Selenomethionine => Methaneselenol. L-Selenomethionine + H2O <=> Methaneselenol + Ammonia + 2-Oxobutanoate (R04770, EC 4.4.1.11). Catalysed by methionine-gamma-lyase: mgl (MA_2532).
* L-Selenomethionine => Selenomethionyl-tRNA(Met). ATP + L-Selenomethionine + tRNA(Met) <=> AMP + Diphosphate + Selenomethionyl-tRNA(Met) (R04773, EC 6.1.1.10). Catalysed by methionyl-tRNA synthetase: metG (MA_4046).
* Selenite => Hydrogen selenide. Hydrogen selenide + 3 NADP+ + 3 H2O <=> Selenite + 3 NADPH + 5 H+ (R03596, EC 1.8.1.9). Catalysed by thioredoxin reductase (NADPH): MA_1368.
* Methylselenic acid => Methaneselenol. 2 NADPH + 2 H+ + Methylselenic acid <=> 2 NADP+ + 2 H2O + Methaneselenol (R09372, EC 1.8.1.9). Catalysed by thioredoxin reductase (NADPH): MA_1368.
